Organism: Acetobacter oeni. Proteins placed by automatic annotation (unreviewed entries).

Sub-pathway: lipid IV(A) from (3R)-3-hydroxytetradecanoyl-[acyl-carrier-protein] and UDP-N-acetyl-alpha-D-glucosamine
Step 2 of 6: UDP-3-O-acyl-N-acetylglucosamine deacetylase (EC 3.5.1.108). Genes: lpxC (AOE01nite_07630, A0A511XHY1)
  a UDP-3-O-[(3R)-3-hydroxyacyl]-N-acetyl-alpha-D-glucosamine + H2O = a UDP-3-O-[(3R)-3-hydroxyacyl]-alpha-D-glucosamine + acetate [RHEA:67816]
Step 6 of 6: tetraacyldisaccharide 4'-kinase (EC 2.7.1.130). Genes: lpxK (AOE01nite_18730, A0A511XL33)
  a lipid A disaccharide + ATP = a lipid IVA + ADP + H(+) [RHEA:67840]

Pathway: lipid IV(A) biosynthesis (glycolipid biosynthesis) in Acetobacter oeni.
